Cobalamine/B12 biosynthesis in Geothrix oryzae Red222

Genome GCF_030295385.1 (Acidobacteriota); 1 of 24 orthologous groups present.

- PduO, Cob(II)alamin adenosyltransferase (COG2096; EC 2.5.1.17): QUD34_RS00880 (WP_286354699.1, 185 aa)
Not found in this genome: CysG (COG0007), CobF (COG2243), CobJ (COG1010), CobM (COG2875), CobK (COG2099), CobL (COG2241), CobL (COG2242), CobH (COG2082), CobB (COG1797), CobN (COG1429), CobT2 (COG4547), BtuR (COG2109), CobQ (COG1492), CbiB (COG1270), CobY (COG2266), CobU (COG2087), CobS (COG0368), CbiK (COG4822), SirB (COG2138), CbiG (COG2073), CbiD (COG1903), CobT (COG2038), CbiZ (COG1865)
